L-threonine biosynthesis in Devosia crocina

Class: Amino-acid biosynthesis. Proteins placed by automatic annotation (unreviewed entries).

Sub-pathway: L-threonine from L-aspartate
Step 1 of 5: aspartate kinase (EC 2.7.2.4). Genes: SAMN05216456_2666 (A0A1I7NQH6)
  L-aspartate + ATP = 4-phospho-L-aspartate + ADP [RHEA:23776]
Step 2 of 5: aspartate-semialdehyde dehydrogenase (EC 1.2.1.11). Genes: asd (SAMN05216456_2920, A0A1I7NRZ1)
  L-aspartate 4-semialdehyde + phosphate + NADP(+) = 4-phospho-L-aspartate + NADPH + H(+) [RHEA:24284]
Step 5 of 5: threonine synthase (EC 4.2.3.1). Genes: SAMN05216456_2429 (A0A1I7NNV0)
  O-phospho-L-homoserine + H2O = L-threonine + phosphate [RHEA:10840]

Not placed at a step:
Other members. Genes: SAMN05216456_1994 (A0A1I7NJR4)
